MapMan bin: Photosynthesis > photophosphorylation > photosystem II > assembly and maintenance > HCF106 protein
Species: Ostreococcus lucimarinus
Database: MapMan bin assignment (Mercator4 X4, Ensembl Plants 39)
Identifier: 1.1.1.3.4
Parent bin: Photosynthesis > photophosphorylation > photosystem II > assembly and maintenance

Genes assigned to this bin (1):
- OSTLU_9857 (Tat family transporter: protein export (chloroplast membrane protein HCF106C))
